A KEGG organism pathway
Organism: Shewanella maritima (Prokaryotes > Bacteria > other Gammaproteobacteria > Shewanella)
Derived from the reference map by orthology, which does not show that the pathway is active here.

Genes:
  EXU30_09920: 3'-5' exonuclease [K02342; EC 2.7.7.7]
  EXU30_10320: 3'-5' exonuclease [K02342; EC 2.7.7.7]
  EXU30_17835: 3'-5' exonuclease [K02342; EC 2.7.7.7]
  EXU30_20065: DNA polymerase III subunit epsilon [K02342; EC 2.7.7.7]
  EXU30_17185: DNA polymerase III subunit alpha [K02337; EC 2.7.7.7]
  EXU30_18360: DNA polymerase III subunit gamma/tau [K02343; EC 2.7.7.7]
  holB (EXU30_19240): DNA polymerase III subunit delta' [K02341; EC 2.7.7.7]
  holA (EXU30_06185): DNA polymerase III subunit delta [K02340; EC 2.7.7.7]
  EXU30_04955: DNA polymerase III subunit chi [K02339; EC 2.7.7.7]
  dnaN (EXU30_10370): DNA polymerase III subunit beta [K02338; EC 2.7.7.7]
  dnaB (EXU30_06750): replicative DNA helicase [K02314; EC 5.6.2.3]
  EXU30_04460: DNA primase [K02316; EC 2.7.7.101]
  EXU30_08655: single-stranded DNA-binding protein [K03111]
  EXU30_14360: ribonuclease HI [K03469; EC 3.1.26.4]
  EXU30_17180: ribonuclease HII [K03470; EC 3.1.26.4]
  polA (EXU30_10880): DNA polymerase I [K02335; EC 2.7.7.7]
  ligA (EXU30_02065): NAD-dependent DNA ligase LigA [K01972; EC 6.5.1.2]

The pathway described above: DNA replication - Shewanella maritima
KEGG pathway smai03030
Class: Genetic Information Processing > Replication and repair
